One subsystem of EMBL GEMs Halomonas huangheensis BJGMM B45, a genome-scale metabolic model of Halomonas huangheensis BJGMM B45: 7 reactions and 10 genes.
The model file names no subsystems; reactions are grouped by the subsystem or pathway that their identifiers have in BiGG, VMH, KEGG or MetaCyc, so a group may be only a fragment of its pathway.

1. Glutaminase, EC 6.3.5.5
   L-Glutamine + H2O -> L-Glutamate + Ammonium  (periplasm)
   Genes: WP_021817344.1

2. Glutamine synthetase, EC 6.3.1.2
   ATP + L-Glutamate + Ammonium -> ADP + L-Glutamine + H+ + Phosphate  (cytosol)
   Genes: WP_021817073.1 or WP_021819231.1

3. Glutaminase, EC 6.3.5.5
   L-Glutamine + H2O -> L-Glutamate + Ammonium  (cytosol)
   Genes: WP_021817370.1 or WP_021820373.1

4. Glutamate Decarboxylase, EC 4.1.1.15
   L-Glutamate + H+ -> 4-Aminobutanoate + CO2  (cytosol)
   Genes: WP_021817913.1

5. Glutamate dehydrogenase  NAD, EC 1.4.1.4
   L-Glutamate + H2O + NAD+ -> 2-Oxoglutarate + H+ + NADH + Ammonium  (cytosol)
   Genes: WP_021820474.1

6. Glutamate dehydrogenase (NADP), EC 1.4.1.4
   L-Glutamate + H2O + NADP+ <-> 2-Oxoglutarate + H+ + NADPH + Ammonium  (cytosol)
   Genes: WP_021817829.1

7. Glutamate synthase (NADPH), EC 1.4.1.13
   2-Oxoglutarate + L-Glutamine + H+ + NADPH -> 2 L-Glutamate + NADP+  (cytosol)
   Genes: WP_021819901.1 and WP_021819902.1

Genes: WP_021817073.1, WP_021819231.1, WP_021817913.1, WP_021820474.1, WP_021817829.1, WP_021817370.1, WP_021820373.1, WP_021817344.1, WP_021819901.1, WP_021819902.1

Subsystem: Glutamate metabolism